Organism: Oryza alta
Source: MapMan bin assignment (PLAZA 5.0)

Genes assigned to this bin (4):
GWHGAZTO053102, GWHGAZTO012653, GWHGAZTO041421, GWHGAZTO064692

MapMan bin: Redox homeostasis > ascorbate-based redox regulation > ascorbate metabolism > L-galactose biosynthesis pathway > phosphomannose isomerase (PMI)
Identifier: 10.5.6.1.1
Parent bin: Redox homeostasis > ascorbate-based redox regulation > ascorbate metabolism > L-galactose biosynthesis pathway
